Chorismate biosynthesis in Mixta theicola

Class: Metabolic intermediate biosynthesis. Proteins placed by automatic annotation (unreviewed entries).

Sub-pathway: chorismate from D-erythrose 4-phosphate and phosphoenolpyruvate
Step 1 of 7: 3-deoxy-7-phosphoheptulonate synthase (EC 2.5.1.54). Genes: COO59_14440 (A0A2K1Q815), COO59_04555 (A0A2K1QDR7), COO59_02415 (A0A2K1QF71)
  D-erythrose 4-phosphate + phosphoenolpyruvate + H2O = 7-phospho-2-dehydro-3-deoxy-D-arabino-heptonate + phosphate [RHEA:14717]
Step 2 of 7: 3-dehydroquinate synthase (EC 4.2.3.4). Genes: aroB (COO59_10415, A0A2K1QA41)
  7-phospho-2-dehydro-3-deoxy-D-arabino-heptonate = 3-dehydroquinate + phosphate [RHEA:21968]
Step 3 of 7: 3-dehydroquinate dehydratase (EC 4.2.1.10). Genes: aroQ (COO59_14565, A0A2K1Q727)
  3-dehydroquinate = 3-dehydroshikimate + H2O [RHEA:21096]
Step 4 of 7: shikimate dehydrogenase (NADP(+)) (EC 1.1.1.25). Genes: aroE (COO59_19815, A0A2K1Q4U0)
  shikimate + NADP(+) = 3-dehydroshikimate + NADPH + H(+) [RHEA:17737]
Step 5 of 7: shikimate kinase (EC 2.7.1.71). Genes: aroK (COO59_10410, A0A2K1QA37), aroL (COO59_05850, A0A2K1QC86)
  shikimate + ATP = 3-phosphoshikimate + ADP + H(+) [RHEA:13121]
Step 6 of 7: 3-phosphoshikimate 1-carboxyvinyltransferase (EC 2.5.1.19). Genes: aroA (COO59_01580, A0A2K1QER3)
  3-phosphoshikimate + phosphoenolpyruvate = 5-O-(1-carboxyvinyl)-3-phosphoshikimate + phosphate [RHEA:21256]
Step 7 of 7: chorismate synthase (EC 4.2.3.5). Genes: aroC (COO59_17475, A0A2K1Q5U8)
  5-O-(1-carboxyvinyl)-3-phosphoshikimate = chorismate + phosphate [RHEA:21020]
